Protein lipoylation via endogenous pathway in Candidatus Midichloria mitochondrii IricVA

Class: Protein modification. Proteins placed by automatic annotation (unreviewed entries).

Sub-pathway: protein N(6)-(lipoyl)lysine from octanoyl-[acyl-carrier-protein]
Step 1 of 2: lipoyl(octanoyl) transferase (EC 2.3.1.181). Genes: lipB (midi_01196, F7XUB3)
  octanoyl-[ACP] + L-lysyl-[protein] = N(6)-octanoyl-L-lysyl-[protein] + holo-[ACP] + H(+) [RHEA:17665]
Step 2 of 2: lipoyl synthase (EC 2.8.1.8). Genes: lipA (midi_00422, F7XVN0)
  [[Fe-S] cluster scaffold protein carrying a second [4Fe-4S](2+) cluster] + N(6)-octanoyl-L-lysyl-[protein] + 2 oxidized [2Fe-2S]-[ferredoxin] + 2 S-adenosyl-L-methionine + 4 H(+) = [[Fe-S] cluster scaffold protein] + N(6)-[(R)-dihydrolipoyl]-L-lysyl-[protein] + 4 Fe(3+) + 2 hydrogen sulfide + 2 5'-deoxyadenosine + 2 L-methionine + 2 reduced [2Fe-2S]-[ferredoxin] [RHEA:16585]
